Organism: Asparagus officinalis

Inferred computationally, by protein orthology, from the curated rice pathway; names of forms and residue numbers follow that pathway's proteins.

Steps in order:

Step 1. Serine O-acetyltransferase
Inputs: L-Ser + Ac-CoA
Outputs: OAcSer + CoA-SH
Location: cytosol
Enzyme or catalyst: Serine O-acetyltransferase, L-serine O-acetyltransferase activity (EC 2.3.1.30)
Where:
  L-Ser = L-serine zwitterion
  Ac-CoA = acetyl-CoA(4-)
  OAcSer = O-acetyl-L-serine
  CoA-SH = coenzyme A(4-)
  Serine O-acetyltransferase = any of LOC109847118, Homologues of serine O-acetyltransferase (LOC_OS03G04140.1)
  Homologues of serine O-acetyltransferase (LOC_OS03G04140.1) = any of LOC109825924, LOC109848398
Leads to: step 2

Step 2. Cysteine synthase
Inputs: OAcSer + H2S
Outputs: L-Cys + CH3COO-
Location: cytosol
Enzyme or catalyst: Cysteine synthase, cysteine synthase activity (EC 2.5.1.47)
Where:
  H2S = hydrosulfide
  L-Cys = L-cysteine zwitterion
  CH3COO- = acetic acid
  Cysteine synthase = any of Homologues of cysteine synthase (LOC_OS03G53650.1), LOC109830211
  Homologues of cysteine synthase (LOC_OS03G53650.1) = any of LOC109836265, LOC109835787

Participating genes (6): LOC109825924, LOC109830211, LOC109835787, LOC109836265, LOC109847118, LOC109848398

These steps make up the pathway: Cysteine biosynthesis I
Plant Reactome R-AOF-1119331; GO: L-cysteine biosynthetic process (GO:0019344)

Parent pathway: Amino acid biosynthesis